Gut microbiome atlas model msp_1991: Aminoacyl-tRNA biosynthesis
Organism: unclassified Lachnospiraceae (metagenomic species pangenome msp_1991)
11 reactions.
The model file names no subsystems; reactions are grouped by the subsystem or pathway that their identifiers have in BiGG, VMH, KEGG or MetaCyc, so a group may be only a fragment of its pathway.

reaction | equation | compartment | EC | gene rule | PMID
rxn06280: L-Tyrosine:tRNA(Tyr) ligase (AMP-forming) | ATP + H+ + L-Tyrosine + tRNA(Tyr) -> PPi + AMP + L-Tyrosyl-tRNA(Tyr) | cytosol | 6.1.1.1 | - | -
rxn06300: L-Alanine:tRNA(Ala) ligase (AMP-forming) | ATP + L-Alanine + H+ + tRNA(Ala) -> PPi + AMP + L-Alanyl-tRNA | cytosol | 6.1.1.7 | - | -
rxn06435: L-Cysteine:tRNA(Cys) ligase (AMP-forming) | ATP + H+ + L-Cysteine + tRNA(Cys) -> PPi + AMP + L-Cysteinyl-tRNA(Cys) | cytosol | 6.1.1.16 | - | -
rxn06438: Glycine:tRNA(Gly) ligase (AMP-forming) | ATP + Glycine + H+ + tRNA(Gly) -> PPi + AMP + Glycyl-tRNA(Gly) | cytosol | 6.1.1.14 | - | -
rxn06439: L-Histidine:tRNA(His) ligase (AMP-forming) | ATP + H+ + L-Histidine + tRNA(His) -> PPi + AMP + L-Histidyl-tRNA(His) | cytosol | 6.1.1.21 | - | -
rxn06440: L-Isoleucine:tRNA(Ile) ligase (AMP-forming) | ATP + H+ + L-Isoleucine + tRNA(Ile) -> PPi + AMP + L-Isoleucyl-tRNA(Ile) | cytosol | 6.1.1.5 | - | -
rxn06441: L-Leucine:tRNA(Leu) ligase (AMP-forming) | ATP + H+ + L-Leucine + tRNA(Leu) -> PPi + AMP + L-Leucyl-tRNA | cytosol | 6.1.1.4 | - | -
rxn06443: L-Methionine:tRNAMet ligase (AMP-forming) | ATP + L-Methionine + H+ + tRNA(Met) -> PPi + AMP + L-Methionyl-tRNA | cytosol | 6.1.1.10 | - | -
rxn06444: L-Phenylalanine:tRNA(Ala) ligase (AMP-forming) | ATP + L-Phenylalanine + H+ + tRNA(Phe) -> PPi + AMP + L-Phenylalanyl-tRNA(Phe) | cytosol | 6.1.1.20 | - | -
rxn06445: L-Proline:tRNA(Pro) ligase (AMP-forming) | ATP + H+ + L-Proline + tRNA(Pro) -> PPi + AMP + L-Prolyl-tRNA(Pro) | cytosol | 6.1.1.15 | - | -
rxn06448: L-Tryptophan -tRNA(Trp) ligase (AMP-forming) | ATP + L-Tryptophan + H+ + tRNA(Trp) -> PPi + AMP + L-Tryptophanyl-tRNA(Trp) | cytosol | 6.1.1.2 | - | -